Pathway: Penicillin and cephalosporin biosynthesis - Dyadobacter endophyticus
KEGG pathway dend00311
Organism: Dyadobacter endophyticus (Prokaryotes > Bacteria > Bacteroidota > Dyadobacter)
The steps and any description are KEGG's general ones. This genome's genes are matched to them by orthology.
Only part of this genome's gene assignments is listed here.
Class: Metabolism > Biosynthesis of other secondary metabolites

Penicillins (Penams) and cephalosporins (cephems) are beta-lactam antibiotics containing 6-aminopenicillanate (6-APA) and 7-aminocephalosporanate (7-ACA) nuclei, respectively. 6-APA and 7-ACA are key intermediates for a variety of semisynthetic penicillin and cephalosporin derivatives. Penicillins are produced only by fungi, while cephalosporins (including cephamycins) are produced by fungi and bacteria. Both antibiotics are synthesized from L-2-aminoadipate, L-cysteine and L-valine through a common pathway. It starts with the condensation of these three amino acids by the non-ribosomal peptide synthetase to form the tripeptide delta-(L-2-aminoadipyl)-L-cysteinyl-D-valine (ACV). The linear ACV tripeptide is then converted to bicyclic isopenicillin N by isopenicillin N synthase, in which the beta-lactam ring is formed. Isopenicillin N is the branch point of penicillin and cephalosporin pathways.

Reactions:
Penicillin => Penicilloic acid. Penicillin + H2O <=> Penicilloic acid (R06363, EC 3.5.2.6). Catalysed by beta-lactamase class A: bla (ACN9ML_15750).
